Pathway: alpha-Linolenic acid metabolism - Halorubrum ezzemoulense
KEGG pathway hezz00592
Organism: Halorubrum ezzemoulense (Prokaryotes > Archaea > Methanobacteriota > Halorubrum)
Genes are placed on KEGG's reference pathway by orthology. The organism may not use every step.
Class: Metabolism > Lipid metabolism

[Reactions]
3-Oxo-OPC8-CoA => OPC6-CoA. OPC6-CoA + Acetyl-CoA <=> CoA + 3-Oxo-OPC8-CoA (R07891, EC 2.3.1.16). Catalysed by acetyl-CoA acyltransferase: EO776_10985, EO776_16210.
3-Oxo-OPC6-CoA => OPC4-CoA. OPC4-CoA + Acetyl-CoA <=> CoA + 3-Oxo-OPC6-CoA (R07895, EC 2.3.1.16). Catalysed by acetyl-CoA acyltransferase: EO776_10985, EO776_16210.
3-Oxo-OPC4-CoA => (+)-7-Isojasmonic acid CoA. (+)-7-Isojasmonic acid CoA + Acetyl-CoA <=> CoA + 3-Oxo-OPC4-CoA (R07899, EC 2.3.1.16). Catalysed by acetyl-CoA acyltransferase: EO776_10985, EO776_16210.
